A KEGG organism pathway
Organism: Acinetobacter zhairuonensis (Prokaryotes > Bacteria > other Gammaproteobacteria > Acinetobacter)
Projected from a reference pathway through KEGG orthologs, so not all of it need apply to this organism.
Only part of this genome's gene assignments is listed here.

Interactions and regulation (reference wiring, genes placed by orthology):
- lpxA activates KDO2-lipid A.

Genes:
- lpxA (ACJQW4_15095): UDP-N-acetylglucosamine acyltransferase [K00677; EC 2.3.1.129]
- ACJQW4_04945: thiol:disulfide interchange protein DsbA/DsbL [K03673; EC 1.8.4.15]

Name of this pathway: Cationic antimicrobial peptide (CAMP) resistance - Acinetobacter zhairuonensis
KEGG pathway azu01503
Class: Human Diseases > Drug resistance: antimicrobial
